Organism: Halalkalibacter krulwichiae AM31D, genome GCF_002109385.1 (Bacilli); 14 of 16 orthologous groups of one pathway present.

- GltA, Citrate synthase (COG0372; EC 2.3.3.16): BkAM31D_RS17125 (WP_066153425.1, 371 aa)
  oxaloacetate + acetyl-CoA + H2O = citrate + CoA + H(+)
- AcnA, Aconitase A (COG1048; EC 4.2.1.3): BkAM31D_RS12680 (WP_066149786.1, 904 aa), BkAM31D_RS21605 (WP_235820542.1, 885 aa)
  citrate = D-threo-isocitrate
- Icd, Isocitrate dehydrogenase (COG0538; EC 1.1.1.42): BkAM31D_RS17120 (WP_066153422.1, 422 aa)
  D-threo-isocitrate + NADP(+) = 2-oxoglutarate + CO2 + NADPH
- LeuB, Isocitrate dehydrogenase (COG0473; EC 1.1.1.42): BkAM31D_RS07135 (WP_085449752.1, 349 aa), BkAM31D_RS07240 (WP_066152577.1, 484 aa), BkAM31D_RS16770 (WP_066153216.1, 363 aa), BkAM31D_RS17745 (WP_066159055.1, 352 aa)
  D-threo-isocitrate + NADP(+) = 2-oxoglutarate + CO2 + NADPH
- SucA, 2-oxoglutarate dehydrogenase complex, dehydrogenase (E1) component (COG0567; EC 1.2.4.2): BkAM31D_RS12210 (WP_066149522.1, 951 aa)
  N(6)-[(R)-lipoyl]-L-lysyl-[protein] + 2-oxoglutarate + H(+) = N(6)-[(R)-S(8)-succinyldihydrolipoyl]-L-lysyl-[protein] + CO2
- SucD, Succinyl-CoA synthetase, alpha subunit (COG0074; EC 6.2.1.5): BkAM31D_RS13570 (WP_066150260.1, 304 aa)
  succinate + ATP + CoA = succinyl-CoA + ADP + phosphate
- SucC, Succinyl-CoA synthetase, beta subunit (COG0045; EC 6.2.1.5): BkAM31D_RS13575 (WP_066150263.1, 386 aa)
  succinate + ATP + CoA = succinyl-CoA + ADP + phosphate
- SdhA, Succinate dehydrogenase, flavoprotein subunit (COG1053; EC 1.3.5.1): BkAM31D_RS16880 (WP_066153275.1, 589 aa)
  a quinone + succinate = fumarate + a quinol
- SdhB/FrdB, Succinate dehydrogenase, Fe-S protein subunit (COG0479; EC 1.3.5.1): BkAM31D_RS16875 (WP_066153271.1, 249 aa)
  a quinone + succinate = fumarate + a quinol
- TtdA, Fumarate hydratase class I, N-terminal domain (COG1951; EC 4.2.1.2): BkAM31D_RS03170 (WP_066157739.1, 512 aa)
  (S)-malate = fumarate + H2O
- FumA, Fumarate hydratase class I, C-terminal domain (COG1838; EC 4.2.1.2): BkAM31D_RS03170 (WP_066157739.1, 512 aa)
  (S)-malate = fumarate + H2O
- FumC, Fumarase hydratase, class II (COG0114; EC 4.2.1.2): BkAM31D_RS09545 (WP_066151712.1, 462 aa)
  (S)-malate = fumarate + H2O
- Mdh, Malate dehydrogenase (COG0039; EC 1.1.1.37): BkAM31D_RS02580 (WP_066158048.1, 306 aa), BkAM31D_RS05255 (WP_066153749.1, 314 aa), BkAM31D_RS09595 (WP_066151692.1, 315 aa), BkAM31D_RS17115 (WP_066153419.1, 314 aa), BkAM31D_RS20110 (WP_066157057.1, 306 aa)
  (S)-malate + NAD(+) = oxaloacetate + NADH + H(+)
- AllD, Malate dehydrogenase (COG2055; EC 1.1.1.37): BkAM31D_RS01510 (WP_066158592.1, 356 aa)
  (S)-malate + NAD(+) = oxaloacetate + NADH + H(+)
Not found in this genome: AcnB (COG1049), IcdM (COG2838)

Pathway or system: TCA cycle.
